Type IVB secretion/DNA transfer system in Roseiflexus RS-1

Genome GCF_000016665.1 (Chloroflexota); 1 of 7 orthologous groups present.

- DotG, Type IVB secretion/DNA transfer system protein DotG/IcmE, contains pentapeptide repeats (COG1357): ROSERS_RS07265 (WP_011956155.1, 436 aa)
Not found in this genome: DotC (COG6034), DotD (COG6035), DotE (COG6036), DotF (COG6037), DotH (COG6038), DotN (COG6039)
